Vancomycin resistance - Cohnella cholangitidis
KEGG pathway cchl01502
Organism: Cohnella cholangitidis (Prokaryotes > Bacteria > Bacilli > Cohnella)
Derived from the reference map by orthology, which does not show that the pathway is active here.
Only part of this genome's gene assignments is listed here.
Class: Human Diseases > Drug resistance: antimicrobial

[Genes]
* alr (FPL14_20445): alanine racemase [K01775; EC 5.1.1.1]
* murG (FPL14_03575): UDP-N-acetylglucosamine--N-acetylmuramyl-(pentapeptide) pyrophosphoryl-undecaprenol N-acetylglucosamine transferase [K02563; EC 2.4.1.227]
* FPL14_06210: M15 family metallopeptidase [K07260; EC 3.4.17.14]
